L-alanine degradation via transaminase pathway in Clunio marinus

Class: Amino-acid degradation. Proteins placed by automatic annotation (unreviewed entries).

Sub-pathway: pyruvate from L-alanine
Step 1 of 1: alanine transaminase (EC 2.6.1.2). Genes: CLUMA_CG004993 (A0A1J1HTD5)
  L-alanine + 2-oxoglutarate = pyruvate + L-glutamate [RHEA:19453]
